Anaplerotic Reactions in Mycobacterium heidelbergense DSM 44471
Subsystem of EMBL GEMs Mycobacterium heidelbergense DSM 44471, a genome-scale metabolic model of Mycobacterium heidelbergense DSM 44471. It holds 8 reactions and 9 genes.
The model file names no subsystems; reactions are grouped by the subsystem or pathway that their identifiers have in BiGG, VMH, KEGG or MetaCyc, so a group may be only a fragment of its pathway.

1. Isocitrate lyase, EC 4.1.3.1
   Isocitrate → Glyoxylate + Succinate  (cytosol)
   Genes: WP_083077604.1

2. Malate synthase, EC 2.3.3.9
   Acetyl-CoA + Glyoxylate + H2O → CoA + H+ + L-Malate  (cytosol)
   Genes: WP_083075894.1

3. Malic enzyme (NAD), EC 1.1.1.39
   L-Malate + NAD+ → CO2 + NADH + Pyruvate  (cytosol)
   Genes: WP_083073540.1 or WP_083076258.1

4. Malic enzyme (NADP), EC 1.1.1.40
   L-Malate + NADP+ → CO2 + NADPH + Pyruvate  (cytosol)
   Genes: WP_083073540.1

5. Inorganic diphosphatase, EC 3.6.1.1
   H2O + Diphosphate → H+ + 2 Phosphate  (cytosol)
   Genes: WP_083073577.1 or WP_083073752.1 or WP_083074502.1

6. Inorganic triphosphatase, EC 3.6.1.25
   H2O + Inorganic triphosphate → H+ + Phosphate + Diphosphate  (cytosol)
   Genes: WP_083074502.1

7. Phosphoenolpyruvate carboxylase, EC 4.1.1.31
   CO2 + H2O + Phosphoenolpyruvate → H+ + Oxaloacetate + Phosphate  (cytosol)
   Genes: WP_083074346.1

8. Phosphoenolpyruvate carboxykinase, EC 4.1.1.49
   ATP + Oxaloacetate → ADP + CO2 + Phosphoenolpyruvate  (cytosol)
   Genes: WP_083076572.1